# RNA biosynthesis > RNA polymerase II-dependent transcription > transcription elongation > ELONGATOR transcription elongation complex > component ELP4

Organism: Aquilegia oxysepala
Source: MapMan bin assignment (PLAZA 5.0)

Genes assigned to this bin (1):
- Aqoxy6G01573

Identifier: 15.3.5.2.4
Parent bin: RNA biosynthesis > RNA polymerase II-dependent transcription > transcription elongation > ELONGATOR transcription elongation complex
